DTTP biosynthesis in Macrococcoides goetzii

Class: Pyrimidine metabolism. Proteins placed by automatic annotation (unreviewed entries).

Member: thymidylate synthase (EC 2.1.1.45). Genes: thyA (BFS35_002585, A0A2G5NSQ1)
  dUMP + (6R)-5,10-methylene-5,6,7,8-tetrahydrofolate = 7,8-dihydrofolate + dTMP [RHEA:12104]
